Isopentenyl diphosphate biosynthesis via DXP pathway in Tessaracoccus oleiagri

Class: Isoprenoid biosynthesis. Proteins placed by automatic annotation (unreviewed entries).

Sub-pathway: isopentenyl diphosphate from 1-deoxy-D-xylulose 5-phosphate
Step 1 of 6: 1-deoxy-D-xylulose-5-phosphate reductoisomerase (EC 1.1.1.267). Genes: dxr (SAMN04488242_2213, A0A1G9LNR6)
  2-C-methyl-D-erythritol 4-phosphate + NADP(+) = 1-deoxy-D-xylulose 5-phosphate + NADPH + H(+) [RHEA:13717]
Step 2 of 6: 2-C-methyl-D-erythritol 4-phosphate cytidylyltransferase (EC 2.7.7.60). Genes: ispD (SAMN04488242_0959, A0A1G9IIA1)
  2-C-methyl-D-erythritol 4-phosphate + CTP + H(+) = 4-CDP-2-C-methyl-D-erythritol + diphosphate [RHEA:13429]
Step 3 of 6: 4-(cytidine 5'-diphospho)-2-C-methyl-D-erythritol kinase (EC 2.7.1.148). Genes: ispE (SAMN04488242_1521, A0A1G9JY25)
  4-CDP-2-C-methyl-D-erythritol + ATP = 4-CDP-2-C-methyl-D-erythritol 2-phosphate + ADP + H(+) [RHEA:18437]
Step 4 of 6: 2-C-methyl-D-erythritol 2,4-cyclodiphosphate synthase (EC 4.6.1.12). Genes: ispF (SAMN04488242_0960, A0A1G9IJ55)
  4-CDP-2-C-methyl-D-erythritol 2-phosphate = 2-C-methyl-D-erythritol 2,4-cyclic diphosphate + CMP [RHEA:23864]
Step 5 of 6: (E)-4-hydroxy-3-methylbut-2-enyl-diphosphate synthase (flavodoxin) (EC 1.17.7.3). Genes: ispG (SAMN04488242_2215, A0A1G9LP16)
  (2E)-4-hydroxy-3-methylbut-2-enyl diphosphate + oxidized [flavodoxin] + H2O + 2 H(+) = 2-C-methyl-D-erythritol 2,4-cyclic diphosphate + reduced [flavodoxin] [RHEA:43604]
Step 6 of 6: 4-hydroxy-3-methylbut-2-enyl diphosphate reductase (EC 1.17.7.4). Genes: ispH (SAMN04488242_1445, A0A1G9JSY5)
  isopentenyl diphosphate + 2 oxidized [2Fe-2S]-[ferredoxin] + H2O = (2E)-4-hydroxy-3-methylbut-2-enyl diphosphate + 2 reduced [2Fe-2S]-[ferredoxin] + 2 H(+) [RHEA:24488]
  dimethylallyl diphosphate + 2 oxidized [2Fe-2S]-[ferredoxin] + H2O = (2E)-4-hydroxy-3-methylbut-2-enyl diphosphate + 2 reduced [2Fe-2S]-[ferredoxin] + 2 H(+) [RHEA:24825]
